Organism: Brevundimonas bullata. Proteins placed by automatic annotation (unreviewed entries).

Sub-pathway: glycine from L-threonine
Step 2 of 2: glycine C-acetyltransferase (EC 2.3.1.29). Genes: kbl (HNP32_002930, A0A7W7N5A5)
  glycine + acetyl-CoA = (2S)-2-amino-3-oxobutanoate + CoA [RHEA:20736]

Pathway: L-threonine degradation via oxydo-reductase pathway (amino-acid degradation) in Brevundimonas bullata.
